UMP biosynthesis via salvage pathway in Ureibacillus sinduriensis BLB-1 = JCM 15800

Class: Pyrimidine metabolism. Proteins placed by automatic annotation (unreviewed entries).

Sub-pathway: UMP from uracil
Step 1 of 1: uracil phosphoribosyltransferase (EC 2.4.2.9). Genes: upp (CD33_09030, A0A0A3IMA5)
  UMP + diphosphate = 5-phospho-alpha-D-ribose 1-diphosphate + uracil [RHEA:13017]

Sub-pathway: UMP from uridine
Step 1 of 1: uridine/cytidine kinase (EC 2.7.1.48). Genes: udk (CD33_15445, A0A0A3HPJ2)
  cytidine + ATP = CMP + ADP + H(+) [RHEA:24674]
  uridine + ATP = UMP + ADP + H(+) [RHEA:16825]
